Redox homeostasis > tocopherol biosynthesis > MPBQ-methyltransferase (VTE3)
Cucumis sativus, MapMan bin assignment (MapMan store resource 536)

Identifier: 10.6.4
Parent bin: Redox homeostasis > tocopherol biosynthesis

Genes assigned to this bin (1):
- csav3_2g013820
